Transport, periplasmatic in Klebsiella aerogenes CAV1320 (part 1 of 2)
Subsystem of AGORA2 Klebsiella aerogenes CAV1320, a genome-scale metabolic model of Klebsiella aerogenes CAV1320, version 2.01. It holds 404 reactions.
Reactions are grouped by the subsystem they have in other AGORA2 strains.

reaction | equation | compartment | EC | gene rule | PMID
(S)-propane-1,2-diol diffusion extracellular to periplasm | (S)-propane-1,2-diol [extracellular] <-> (S)-propane-1,2-diol [periplasm] | several | - | - | -
S-Propane-1,2-diol facilitated transport, periplasmatic | (S)-propane-1,2-diol [periplasm] <-> (S)-propane-1,2-diol [cytoplasm] | several | - | - | -
1,5-Diaminopentane diffusion extracellular to periplasm | 1,5-Diaminopentane [extracellular] <-> 1,5-Diaminopentane [periplasm] | several | - | - | -
Lysine/Cadaverine antiporter, periplasmatic | 1,5-Diaminopentane [cytoplasm] + H+ [periplasm] + L-lysine [periplasm] <-> 1,5-Diaminopentane [periplasm] + H+ [cytoplasm] + L-lysine [cytoplasm] | several | - | - | -
L-lysine reversible transport via proton symport, periplasmatic | H+ [periplasm] + L-lysine [periplasm] <-> H+ [cytoplasm] + L-lysine [cytoplasm] | several | - | - | -
L-lysine transport out via proton antiport (cytoplasm to extracellular), periplasmatic | H+ [periplasm] + L-lysine [cytoplasm] -> H+ [cytoplasm] + L-lysine [periplasm] | several | - | - | -
L-lysine diffusion extracellular to periplasm | L-lysine [extracellular] <-> L-lysine [periplasm] | several | - | - | -
L-lysine transport via ABC system, periplasmatic | ATP [cytoplasm] + H2O [cytoplasm] + L-lysine [periplasm] -> ADP [cytoplasm] + H+ [cytoplasm] + L-lysine [cytoplasm] + phosphate [cytoplasm] | several | 3.6.3.21 | - | -
1,5-Diaminopentane (cadaverine) export, periplasmatic | 1,5-Diaminopentane [cytoplasm] -> 1,5-Diaminopentane [periplasm] | several | - | - | -
meso-2,6-Diaminoheptanedioate diffusion extracellular to periplasm | meso-2,6-Diaminoheptanedioate [extracellular] <-> meso-2,6-Diaminoheptanedioate [periplasm] | several | - | - | -
meso-2,6-Diaminoheptanedioate transport via proton symport, reversible, periplasmatic | meso-2,6-Diaminoheptanedioate [periplasm] + H+ [periplasm] <-> meso-2,6-Diaminoheptanedioate [cytoplasm] + H+ [cytoplasm] | several | - | - | -
2-Dehydro-3-deoxy-D-gluconate diffusion extracellular to periplasm | 2-Dehydro-3-deoxy-D-gluconate [extracellular] <-> 2-Dehydro-3-deoxy-D-gluconate [periplasm] | several | - | - | -
2-dehydro-3-deoxy-D-gluconate transport via proton symport, reversible, periplasmatic | 2-Dehydro-3-deoxy-D-gluconate [periplasm] + H+ [periplasm] <-> 2-Dehydro-3-deoxy-D-gluconate [cytoplasm] + H+ [cytoplasm] | several | - | - | -
2-Hydroxyphenylacetate diffusion extracellular to periplasm | 2-Hydroxyphenylacetate [extracellular] <-> 2-Hydroxyphenylacetate [periplasm] | several | - | - | -
2-Hydroxyphenylacetate transport in via proton symport reversible, periplasmatic | 2-Hydroxyphenylacetate [periplasm] + H+ [periplasm] <-> 2-Hydroxyphenylacetate [cytoplasm] + H+ [cytoplasm] | several | - | - | -
(3,4-dihydroxyphenyl)acetate diffusion extracellular to periplasm | (3,4-dihydroxyphenyl)acetate [extracellular] <-> (3,4-dihydroxyphenyl)acetate [periplasm] | several | - | - | -
(3,4-dihydroxyphenyl)acetate transport in via proton symport reversible, periplasmatic | (3,4-dihydroxyphenyl)acetate [periplasm] + H+ [periplasm] <-> (3,4-dihydroxyphenyl)acetate [cytoplasm] + H+ [cytoplasm] | several | - | - | -
3-Hydroxyphenylacetate diffusion extracellular to periplasm | 3-Hydroxyphenylacetate [extracellular] <-> 3-Hydroxyphenylacetate [periplasm] | several | - | - | -
3-Hydroxyphenylacetate transport in via proton symport reversible, periplasmatic | 3-Hydroxyphenylacetate [periplasm] + H+ [periplasm] <-> 3-Hydroxyphenylacetate [cytoplasm] + H+ [cytoplasm] | several | - | - | -
4-Aminobutanoate diffusion extracellular to periplasm | 4-Aminobutanoate [extracellular] <-> 4-Aminobutanoate [periplasm] | several | - | - | -
Transport of 4-Aminobutyrate  via Proton Symport, Reversible, periplasmatic | 4-Aminobutanoate [periplasm] + H+ [periplasm] <-> 4-Aminobutanoate [cytoplasm] + H+ [cytoplasm] | several | - | - | -
acetaldehyde diffusion extracellular to periplasm | Acetaldehyde [extracellular] <-> Acetaldehyde [periplasm] | several | - | - | -
Acetaldehyde Reversible Transport, periplasmatic | Acetaldehyde [periplasm] <-> Acetaldehyde [cytoplasm] | several | - | - | -
N-acetyl-D-glucosamine diffusion extracellular to periplasm | N-acetyl-D-glucosamine [extracellular] <-> N-acetyl-D-glucosamine [periplasm] | several | - | - | -
N-Acetyl-D-glucosamine transport via PEP:Pyr PTS, periplasmatic | N-acetyl-D-glucosamine [periplasm] + Phosphoenolpyruvate [cytoplasm] -> N-acetyl-D-glucosamine 6-phosphate(2-) [cytoplasm] + Pyruvate [cytoplasm] | several | - | - | -
(R)-Acetoin diffusion extracellular to periplasm | (R)-Acetoin [extracellular] <-> (R)-Acetoin [periplasm] | several | - | - | -
R acetoin diffusion, periplasmatic | (R)-Acetoin [periplasm] <-> (R)-Acetoin [cytoplasm] | several | - | - | -
acetate diffusion extracellular to periplasm | Acetate [extracellular] <-> Acetate [periplasm] | several | - | - | -
acetate transporter, periplasmatic | Acetate [periplasm] <-> Acetate [cytoplasm] | several | - | - | -
Adenosine diffusion extracellular to periplasm | Adenosine [extracellular] <-> Adenosine [periplasm] | several | - | - | -
Adenosine Transport Cnt3, periplasmatic | Adenosine [periplasm] + H+ [periplasm] <-> Adenosine [cytoplasm] + H+ [cytoplasm] | several | - | - | -
Adenosylcobalamin diffusion extracellular to periplasm | Adenosylcobalamin [extracellular] <-> Adenosylcobalamin [periplasm] | several | - | - | -
Adenosylcobalamin transport via ABC system, periplasmatic | Adenosylcobalamin [periplasm] + ATP [cytoplasm] + H2O [cytoplasm] -> Adenosylcobalamin [cytoplasm] + ADP [cytoplasm] + H+ [cytoplasm] + phosphate [cytoplasm] | several | - | - | -
2-Oxoglutarate diffusion extracellular to periplasm | 2-Oxoglutarate [extracellular] <-> 2-Oxoglutarate [periplasm] | several | - | - | -
2-oxoglutarate reversible transport via symport, periplasmatic | 2-Oxoglutarate [periplasm] + H+ [periplasm] <-> 2-Oxoglutarate [cytoplasm] + H+ [cytoplasm] | several | - | - | -
L-alanyl-L-aspartate diffusion extracellular to periplasm | L-alanyl-L-aspartate [extracellular] <-> L-alanyl-L-aspartate [periplasm] | several | - | - | -
L-alanyl-L-aspartate transport via ABC system, periplasmatic | L-alanyl-L-aspartate [periplasm] + ATP [cytoplasm] + H2O [cytoplasm] -> ADP [cytoplasm] + L-alanyl-L-aspartate [cytoplasm] + H+ [cytoplasm] + phosphate [cytoplasm] | several | - | - | -
L-alanyl-L-glutamine diffusion extracellular to periplasm | L-alanyl-L-glutamine [extracellular] <-> L-alanyl-L-glutamine [periplasm] | several | - | - | -
L-alanyl-L-glutamine transport via ABC system, periplasmatic | L-alanyl-L-glutamine [periplasm] + ATP [cytoplasm] + H2O [cytoplasm] -> ADP [cytoplasm] + L-alanyl-L-glutamine [cytoplasm] + H+ [cytoplasm] + phosphate [cytoplasm] | several | - | - | -
L-alanyl-L-glutamate diffusion extracellular to periplasm | L-alanyl-L-glutamate [extracellular] <-> L-alanyl-L-glutamate [periplasm] | several | - | - | -
L-alanyl-L-glutamate transport via ABC system, periplasmatic | L-alanyl-L-glutamate [periplasm] + ATP [cytoplasm] + H2O [cytoplasm] -> ADP [cytoplasm] + L-alanyl-L-glutamate [cytoplasm] + H+ [cytoplasm] + phosphate [cytoplasm] | several | - | - | -
L-alanylglycine diffusion extracellular to periplasm | L-alanylglycine [extracellular] <-> L-alanylglycine [periplasm] | several | - | - | -
L-alanylglycine transport via ABC system, periplasmatic | L-alanylglycine [periplasm] + ATP [cytoplasm] + H2O [cytoplasm] -> ADP [cytoplasm] + L-alanylglycine [cytoplasm] + H+ [cytoplasm] + phosphate [cytoplasm] | several | - | - | -
L-alanyl-L-histidine diffusion extracellular to periplasm | L-alanyl-L-histidine [extracellular] <-> L-alanyl-L-histidine [periplasm] | several | - | - | -
L-alanyl-L-histidine transport via ABC system, periplasmatic | L-alanyl-L-histidine [periplasm] + ATP [cytoplasm] + H2O [cytoplasm] -> ADP [cytoplasm] + L-alanyl-L-histidine [cytoplasm] + H+ [cytoplasm] + phosphate [cytoplasm] | several | - | - | -
L-alanyl-L-leucine diffusion extracellular to periplasm | L-alanyl-L-leucine [extracellular] <-> L-alanyl-L-leucine [periplasm] | several | - | - | -
L-alanyl-L-leucine transport via ABC system, periplasmatic | L-alanyl-L-leucine [periplasm] + ATP [cytoplasm] + H2O [cytoplasm] -> ADP [cytoplasm] + L-alanyl-L-leucine [cytoplasm] + H+ [cytoplasm] + phosphate [cytoplasm] | several | - | - | -
L-alanyl-L-threonine diffusion extracellular to periplasm | L-alanyl-L-threonine [extracellular] <-> L-alanyl-L-threonine [periplasm] | several | - | - | -
L-alanyl-L-threonine transport via ABC system, periplasmatic | L-alanyl-L-threonine [periplasm] + ATP [cytoplasm] + H2O [cytoplasm] -> ADP [cytoplasm] + L-alanyl-L-threonine [cytoplasm] + H+ [cytoplasm] + phosphate [cytoplasm] | several | - | - | -
D-alanine diffusion extracellular to periplasm | D-alanine [extracellular] <-> D-alanine [periplasm] | several | - | - | -
D-Alanine Transport via Proton Symport, periplasmatic | D-alanine [periplasm] + H+ [periplasm] <-> D-alanine [cytoplasm] + H+ [cytoplasm] | several | - | - | -
L-alanine diffusion extracellular to periplasm | L-alanine [extracellular] <-> L-alanine [periplasm] | several | - | - | -
L-Alanine Reversible Transport via Proton Symport, periplasmatic | L-alanine [periplasm] + H+ [periplasm] <-> L-alanine [cytoplasm] + H+ [cytoplasm] | several | - | - | -
Allantoin diffusion extracellular to periplasm | Allantoin [extracellular] <-> Allantoin [periplasm] | several | - | - | -
Allatoin transport in via proton symport, periplasmatic | Allantoin [periplasm] + H+ [periplasm] <-> Allantoin [cytoplasm] + H+ [cytoplasm] | several | - | - | -
D-Arabinose diffusion extracellular to periplasm | D-Arabinose [extracellular] <-> D-Arabinose [periplasm] | several | - | - | -
L-arabinose transport via ABC system, periplasmatic | D-Arabinose [periplasm] + ATP [cytoplasm] + H2O [cytoplasm] -> ADP [cytoplasm] + D-Arabinose [cytoplasm] + H+ [cytoplasm] + phosphate [cytoplasm] | several | - | - | -
L-arabinose diffusion extracellular to periplasm | L-arabinose [extracellular] <-> L-arabinose [periplasm] | several | - | - | -
L-arabinose transport via ABC system, periplasmatic | L-arabinose [periplasm] + ATP [cytoplasm] + H2O [cytoplasm] -> ADP [cytoplasm] + L-arabinose [cytoplasm] + H+ [cytoplasm] + phosphate [cytoplasm] | several | 3.6.3.17 | - | -
L-arabinose transport via proton symport, periplasmatic | L-arabinose [periplasm] + H+ [periplasm] <-> L-arabinose [cytoplasm] + H+ [cytoplasm] | several | - | - | -
Arbutin diffusion extracellular to periplasm | Arbutin [extracellular] <-> Arbutin [periplasm] | several | - | - | -
arbutin transport via PEP:Pyr PTS, periplasmatic | Arbutin [periplasm] + Phosphoenolpyruvate [cytoplasm] -> Arbutin 6-phosphate [cytoplasm] + Pyruvate [cytoplasm] | several | - | - | -
L-arginine diffusion extracellular to periplasm | L-arginine [extracellular] <-> L-arginine [periplasm] | several | - | - | -
L-arginine transport via ABC system, periplasmatic | L-arginine [periplasm] + ATP [cytoplasm] + H2O [cytoplasm] -> ADP [cytoplasm] + L-arginine [cytoplasm] + H+ [cytoplasm] + phosphate [cytoplasm] | several | 3.6.3.21 | - | -
Y+Lat2 Utilized Transport, periplasmatic | L-arginine [periplasm] + Ornithine [cytoplasm] <-> L-arginine [cytoplasm] + Ornithine [periplasm] | several | - | - | -
ornithine transport via ABC system, periplasmatic | ATP [cytoplasm] + H2O [cytoplasm] + Ornithine [periplasm] -> ADP [cytoplasm] + H+ [cytoplasm] + Ornithine [cytoplasm] + phosphate [cytoplasm] | several | 3.6.3.21 | - | -
putrescine/ornithine antiporter, periplasmatic | Ornithine [cytoplasm] + Putrescine [periplasm] <-> Ornithine [periplasm] + Putrescine [cytoplasm] | several | - | - | -
Ornithine diffusion extracellular to periplasm | Ornithine [extracellular] <-> Ornithine [periplasm] | several | - | - | -
arsenite diffusion extracellular to periplasm | arsenite [extracellular] <-> arsenite [periplasm] | several | - | - | -
arsenite transport via diffusion, periplasmatic | arsenite [periplasm] <-> arsenite [cytoplasm] | several | - | - | -
arsenate diffusion extracellular to periplasm | arsenate [extracellular] <-> arsenate [periplasm] | several | - | - | -
Arsenate transport via permease, periplasmatic | arsenate [periplasm] <-> arsenate [cytoplasm] | several | - | - | -
L-aspartate diffusion extracellular to periplasm | L-aspartate [extracellular] <-> L-aspartate [periplasm] | several | - | - | -
L-aspartate transport via ABC system, periplasmatic | L-aspartate [periplasm] + ATP [cytoplasm] + H2O [cytoplasm] -> ADP [cytoplasm] + L-aspartate [cytoplasm] + H+ [cytoplasm] + phosphate [cytoplasm] | several | 3.6.3.21 | - | -
Aspartate transport via proton symport (2 H) irreversible, periplasmatic | L-aspartate [periplasm] + 2 H+ [periplasm] -> L-aspartate [cytoplasm] + 2 H+ [cytoplasm] | several | - | - | -
L-asparate transport via proton symport (3 H), periplasmatic | L-aspartate [periplasm] + 3 H+ [periplasm] -> L-aspartate [cytoplasm] + 3 H+ [cytoplasm] | several | - | - | -
L-aspartate transport in via proton symport, periplasmatic | L-aspartate [periplasm] + H+ [periplasm] -> L-aspartate [cytoplasm] + H+ [cytoplasm] | several | - | - | -
(R)-3-hydroxybutyrate diffusion extracellular to periplasm | (R)-3-hydroxybutyrate [extracellular] <-> (R)-3-hydroxybutyrate [periplasm] | several | - | - | -
Transport of (R)-3-hydroxybutanoate [extraorganism-cytosol](passive), periplasmatic | (R)-3-hydroxybutyrate [periplasm] <-> (R)-3-hydroxybutyrate [cytoplasm] | several | - | - | -
R 2 3 Butanediol diffusion extracellular to periplasm | R R 2 3 Butanediol [extracellular] <-> R R 2 3 Butanediol [periplasm] | several | - | - | -
R R butanediol transport inout via diffusion reversible, periplasmatic | R R 2 3 Butanediol [cytoplasm] <-> R R 2 3 Butanediol [periplasm] | several | - | - | -
butanesulfonate diffusion extracellular to periplasm | butanesulfonate [extracellular] <-> butanesulfonate [periplasm] | several | - | - | -
butanesulfonate transport via ABC system, periplasmatic | ATP [cytoplasm] + butanesulfonate [periplasm] + H2O [cytoplasm] -> ADP [cytoplasm] + butanesulfonate [cytoplasm] + H+ [cytoplasm] + phosphate [cytoplasm] | several | - | - | -
calcium(2+) diffusion extracellular to periplasm | calcium(2+) [extracellular] <-> calcium(2+) [periplasm] | several | 3.6.3.8 | - | -
Calcium transport via proton antiport, irreversible, periplasmatic | calcium(2+) [periplasm] + H+ [cytoplasm] -> calcium(2+) [cytoplasm] + H+ [periplasm] | several | - | - | -
Cob(I)alamin diffusion extracellular to periplasm | Cob(I)alamin [extracellular] <-> Cob(I)alamin [periplasm] | several | - | - | -
Cob(1)alamin transport via ABC system, periplasmatic | ATP [cytoplasm] + Cob(I)alamin [periplasm] + H2O [cytoplasm] -> ADP [cytoplasm] + Cob(I)alamin [cytoplasm] + H+ [cytoplasm] + phosphate [cytoplasm] | several | 3.6.3.33 | - | -
Cob(II)alamin diffusion extracellular to periplasm | Cob(II)alamin [extracellular] <-> Cob(II)alamin [periplasm] | several | - | - | -
Cob(II)alamin transport via ABC system, periplasmatic | ATP [cytoplasm] + Cob(II)alamin [periplasm] + H2O [cytoplasm] -> ADP [cytoplasm] + Cob(II)alamin [cytoplasm] + H+ [cytoplasm] + phosphate [cytoplasm] | several | - | - | -
cadmium transport out via ABC system, periplasmatic | ATP [cytoplasm] + Cadmium [cytoplasm] + H2O [cytoplasm] -> ADP [cytoplasm] + Cadmium [periplasm] + H+ [cytoplasm] + phosphate [cytoplasm] | several | - | - | -
Cadmium diffusion extracellular to periplasm | Cadmium [extracellular] <-> Cadmium [periplasm] | several | - | - | -
cellobiose diffusion extracellular to periplasm | cellobiose [extracellular] <-> cellobiose [periplasm] | several | - | - | -
cellobiose transport via PEPPyr PTS, periplasmatic | cellobiose [periplasm] + Phosphoenolpyruvate [cytoplasm] -> 6-Phospho-beta-D-glucosyl-(1,4)-D-glucose [cytoplasm] + Pyruvate [cytoplasm] | several | - | - | -
L-cysteinylglycine diffusion extracellular to periplasm | L-cysteinylglycine [extracellular] <-> L-cysteinylglycine [periplasm] | several | - | - | -
L-cysteinylglycine transport via ABC system, periplasmatic | ATP [cytoplasm] + L-cysteinylglycine [periplasm] + H2O [cytoplasm] -> ADP [cytoplasm] + L-cysteinylglycine [cytoplasm] + H+ [cytoplasm] + phosphate [cytoplasm] | several | - | - | -
Choline diffusion extracellular to periplasm | Choline [extracellular] <-> Choline [periplasm] | several | - | - | -
choline transport via proton symport, reversible, periplasmatic | Choline [periplasm] + H+ [periplasm] <-> Choline [cytoplasm] + H+ [cytoplasm] | several | - | - | -
Citrate diffusion extracellular to periplasm | Citrate [extracellular] <-> Citrate [periplasm] | several | - | - | -
citrate transport in via proton symport, periplasmatic | Citrate [periplasm] + H+ [periplasm] -> Citrate [cytoplasm] + H+ [cytoplasm] | several | - | - | -
Chloride diffusion extracellular to periplasm | Chloride [extracellular] <-> Chloride [periplasm] | several | - | - | -
Major Facilitator(MFS) TCDB:2.A.1.14.6, periplasmatic | Chloride [periplasm] <-> Chloride [cytoplasm] | several | - | - | -
carbon dioxide diffusion extracellular to periplasm | CO2 [extracellular] <-> CO2 [periplasm] | several | - | - | -
CO2 Transporter via Diffusion, periplasmatic | CO2 [periplasm] <-> CO2 [cytoplasm] | several | - | - | -
Co2+ diffusion extracellular to periplasm | Co2+ [extracellular] <-> Co2+ [periplasm] | several | - | - | -
cobalt transport in/out via permease (no H+), periplasmatic | Co2+ [cytoplasm] <-> Co2+ [periplasm] | several | - | - | -
cytosine diffusion extracellular to periplasm | cytosine [extracellular] <-> cytosine [periplasm] | several | - | - | -
cytosine transport in via proton symport, periplasmatic | cytosine [periplasm] + H+ [periplasm] -> cytosine [cytoplasm] + H+ [cytoplasm] | several | - | - | -
Cu2+ diffusion extracellular to periplasm | Cu2+ [extracellular] <-> Cu2+ [periplasm] | several | - | - | -
Copper transport via ABC system, periplasmatic | ATP [cytoplasm] + Cu2+ [periplasm] + H2O [cytoplasm] -> ADP [cytoplasm] + Cu2+ [cytoplasm] + H+ [cytoplasm] + phosphate [cytoplasm] | several | - | - | -
Copper export via ATPase, periplasmatic | ATP [cytoplasm] + Cu2+ [cytoplasm] + H2O [cytoplasm] -> ADP [cytoplasm] + Cu2+ [periplasm] + H+ [cytoplasm] + phosphate [cytoplasm] | several | - | - | -
Cyanate diffusion extracellular to periplasm | Cyanate [extracellular] <-> Cyanate [periplasm] | several | - | - | -
Cyanate transport via proton symport, periplasmatic | Cyanate [periplasm] + H+ [periplasm] -> Cyanate [cytoplasm] + H+ [cytoplasm] | several | - | - | -
Cytidine diffusion extracellular to periplasm | Cytidine [extracellular] <-> Cytidine [periplasm] | several | - | - | -
Cytidine Transport in via Proton Symport, Reversible, periplasmatic | Cytidine [periplasm] + H+ [periplasm] <-> Cytidine [cytoplasm] + H+ [cytoplasm] | several | - | - | -
diacetyl transport out via proton antiport, periplasmatic | Diacetyl [cytoplasm] + H+ [periplasm] -> Diacetyl [periplasm] + H+ [cytoplasm] | several | - | - | -
Diacetyl diffusion extracellular to periplasm | Diacetyl [extracellular] <-> Diacetyl [periplasm] | several | - | - | -
2-deoxyadenosine diffusion extracellular to periplasm | 2-deoxyadenosine [extracellular] <-> 2-deoxyadenosine [periplasm] | several | - | - | -
deoxyadenosine transport in via proton symport reversible, periplasmatic | 2-deoxyadenosine [periplasm] + H+ [periplasm] <-> 2-deoxyadenosine [cytoplasm] + H+ [cytoplasm] | several | - | - | -
Deoxycytidine diffusion extracellular to periplasm | Deoxycytidine [extracellular] <-> Deoxycytidine [periplasm] | several | - | - | -
deoxycytidine transport in via proton symport reversible, periplasmatic | Deoxycytidine [periplasm] + H+ [periplasm] <-> Deoxycytidine [cytoplasm] + H+ [cytoplasm] | several | - | - | -
Deoxyguanosine diffusion extracellular to periplasm | Deoxyguanosine [extracellular] <-> Deoxyguanosine [periplasm] | several | - | - | -
deoxyguanosine transport in via proton symport, periplasmatic | Deoxyguanosine [periplasm] + H+ [periplasm] -> Deoxyguanosine [cytoplasm] + H+ [cytoplasm] | several | - | - | -
Deoxyinosine diffusion extracellular to periplasm | Deoxyinosine [extracellular] <-> Deoxyinosine [periplasm] | several | - | - | -
deoxyinosine transport in via proton symport, periplasmatic | Deoxyinosine [periplasm] + H+ [periplasm] -> Deoxyinosine [cytoplasm] + H+ [cytoplasm] | several | - | - | -
2-deoxy-D-ribose diffusion extracellular to periplasm | 2-deoxy-D-ribose [extracellular] <-> 2-deoxy-D-ribose [periplasm] | several | - | - | -
Deoxyribose transport via ABC system, periplasmatic | ATP [cytoplasm] + 2-deoxy-D-ribose [periplasm] + H2O [cytoplasm] -> ADP [cytoplasm] + 2-deoxy-D-ribose [cytoplasm] + H+ [cytoplasm] + phosphate [cytoplasm] | several | - | - | -
Deoxyuridine diffusion extracellular to periplasm | Deoxyuridine [extracellular] <-> Deoxyuridine [periplasm] | several | - | - | -
deoxyuridine transport in via proton symport, periplasmatic | Deoxyuridine [periplasm] + H+ [periplasm] -> Deoxyuridine [cytoplasm] + H+ [cytoplasm] | several | - | - | -
ethanesulfonate diffusion extracellular to periplasm | ethanesulfonate [extracellular] <-> ethanesulfonate [periplasm] | several | - | - | -
ethanesulfonate transport via ABC system, periplasmatic | ATP [cytoplasm] + ethanesulfonate [periplasm] + H2O [cytoplasm] -> ADP [cytoplasm] + ethanesulfonate [cytoplasm] + H+ [cytoplasm] + phosphate [cytoplasm] | several | - | - | -
ethanol diffusion extracellular to periplasm | Ethanol [extracellular] <-> Ethanol [periplasm] | several | - | - | -
ethanol reversible transport via proton symport, periplasmatic | Ethanol [periplasm] + H+ [periplasm] <-> Ethanol [cytoplasm] + H+ [cytoplasm] | several | - | - | -
Fe2+ diffusion extracellular to periplasm | Fe2+ [extracellular] <-> Fe2+ [periplasm] | several | - | - | -
iron (II) transport via ABC system, periplasmatic | ATP [cytoplasm] + Fe2+ [periplasm] + H2O [cytoplasm] -> ADP [cytoplasm] + Fe2+ [cytoplasm] + H+ [cytoplasm] + phosphate [cytoplasm] | several | - | - | -
Fe3+ diffusion extracellular to periplasm | Fe3+ [extracellular] <-> Fe3+ [periplasm] | several | - | - | -
iron (III) transport via ABC system, periplasmatic | ATP [cytoplasm] + Fe3+ [periplasm] + H2O [cytoplasm] -> ADP [cytoplasm] + Fe3+ [cytoplasm] + H+ [cytoplasm] + phosphate [cytoplasm] | several | 3.6.3.30 | - | -
iron III transport, periplasmatic | Fe3+ [periplasm] -> Fe3+ [cytoplasm] | several | - | - | -
Ferrichrome diffusion extracellular to periplasm | Ferrichrome [extracellular] <-> Ferrichrome [periplasm] | several | - | - | -
Ferrichrome transport via ABC module, periplasmatic | ATP [cytoplasm] + Ferrichrome [periplasm] + H2O [cytoplasm] -> ADP [cytoplasm] + Ferrichrome [cytoplasm] + H+ [cytoplasm] + phosphate [cytoplasm] | several | 3.6.3.34 | - | -
Formate diffusion extracellular to periplasm | Formate [extracellular] <-> Formate [periplasm] | several | - | - | -
formate transport in via proton symport, periplasmatic | Formate [periplasm] + H+ [periplasm] <-> Formate [cytoplasm] + H+ [cytoplasm] | several | - | - | -
D-Fructose diffusion extracellular to periplasm | D-Fructose [extracellular] <-> D-Fructose [periplasm] | several | - | - | -
D-fructose transport via PEP:Pyr PTS, periplasmatic | D-Fructose [periplasm] + Phosphoenolpyruvate [cytoplasm] -> D-Fructose 1-phosphate [cytoplasm] + Pyruvate [cytoplasm] | several | - | - | -
L-Fucose 1-phosphate diffusion extracellular to periplasm | L-Fucose 1-phosphate [extracellular] <-> L-Fucose 1-phosphate [periplasm] | several | - | - | -
Fucose 1-phosphate transport via phosphate antiport, periplasmatic | L-Fucose 1-phosphate [periplasm] + 2 phosphate [cytoplasm] <-> L-Fucose 1-phosphate [cytoplasm] + 2 phosphate [periplasm] | several | - | - | -
Fumarate diffusion extracellular to periplasm | Fumarate [extracellular] <-> Fumarate [periplasm] | several | - | - | -
Fumarate transport via proton symport (2 H), periplasmatic | Fumarate [periplasm] + 2 H+ [periplasm] -> Fumarate [cytoplasm] + 2 H+ [cytoplasm] | several | - | - | -
Fumarate transport via diffusion, periplasmatic | Fumarate [cytoplasm] <-> Fumarate [periplasm] | several | - | - | -
D-Glucose 6-phosphate diffusion extracellular to periplasm | D-Glucose 6-phosphate [extracellular] <-> D-Glucose 6-phosphate [periplasm] | several | - | - | -
Glucose-6-phosphate transport via phosphate antiport, periplasmatic | D-Glucose 6-phosphate [periplasm] + 2 phosphate [cytoplasm] -> D-Glucose 6-phosphate [cytoplasm] + 2 phosphate [periplasm] | several | - | - | -
D-Galactonate diffusion extracellular to periplasm | D-Galactonate [extracellular] <-> D-Galactonate [periplasm] | several | - | - | -
D-galactonate transport via proton symport, reversible, periplasmatic | D-Galactonate [periplasm] + H+ [periplasm] <-> D-Galactonate [cytoplasm] + H+ [cytoplasm] | several | - | - | -
D-Galactarate diffusion extracellular to periplasm | D-Galactarate [extracellular] <-> D-Galactarate [periplasm] | several | - | - | -
galactarate transport in via proton symport, periplasmatic | D-Galactarate [periplasm] + H+ [periplasm] <-> D-Galactarate [cytoplasm] + H+ [cytoplasm] | several | - | - | -
galactitol diffusion extracellular to periplasm | galactitol [extracellular] <-> galactitol [periplasm] | several | - | - | -
Galactitol transport via PEP:Pyr PTS, periplasmatic | galactitol [periplasm] + Phosphoenolpyruvate [cytoplasm] -> Galactitol 1-phosphate [cytoplasm] + Pyruvate [cytoplasm] | several | - | - | -
galacturonate transport in via proton symport, periplasmatic | D-Galacturonate [cytoplasm] + H+ [cytoplasm] <-> D-Galacturonate [periplasm] + H+ [periplasm] | several | - | - | -
D-Galacturonate diffusion extracellular to periplasm | D-Galacturonate [extracellular] <-> D-Galacturonate [periplasm] | several | - | - | -
D-Galactose diffusion extracellular to periplasm | D-Galactose [extracellular] <-> D-Galactose [periplasm] | several | - | - | -
D-galactose transport via ABC system, periplasmatic | ATP [cytoplasm] + D-Galactose [periplasm] + H2O [cytoplasm] -> ADP [cytoplasm] + D-Galactose [cytoplasm] + H+ [cytoplasm] + phosphate [cytoplasm] | several | 3.6.3.17 | - | -
D-Galactose Transport via Proton Symport, periplasmatic | D-Galactose [periplasm] + 2 H+ [periplasm] <-> D-Galactose [cytoplasm] + 2 H+ [cytoplasm] | several | - | - | -
D-Glucosamine diffusion extracellular to periplasm | D-Glucosamine [extracellular] <-> D-Glucosamine [periplasm] | several | - | - | -
D-glucosamine transport via PEP:Pyr PTS, periplasmatic | D-Glucosamine [periplasm] + Phosphoenolpyruvate [cytoplasm] -> D-Glucosamine 6-phosphate [cytoplasm] + Pyruvate [cytoplasm] | several | - | - | -
glycolaldehyde diffusion extracellular to periplasm | glycolaldehyde [extracellular] <-> glycolaldehyde [periplasm] | several | - | - | -
Glycoaldehydye reversible transport, periplasmatic | glycolaldehyde [periplasm] <-> glycolaldehyde [cytoplasm] | several | - | - | -
D-gluconate diffusion extracellular to periplasm | D-gluconate [extracellular] <-> D-gluconate [periplasm] | several | - | - | -
D-gluconate transport via proton symport, reversible, periplasmatic | D-gluconate [periplasm] + H+ [periplasm] <-> D-gluconate [cytoplasm] + H+ [cytoplasm] | several | - | - | -
D-glucarate(2-) diffusion extracellular to periplasm | D-glucarate(2-) [extracellular] <-> D-glucarate(2-) [periplasm] | several | - | - | -
glucarate transport in via proton symport, periplasmatic | D-glucarate(2-) [periplasm] + H+ [periplasm] <-> D-glucarate(2-) [cytoplasm] + H+ [cytoplasm] | several | - | - | -
D-glucuronate diffusion extracellular to periplasm | D-glucuronate [extracellular] <-> D-glucuronate [periplasm] | several | - | - | -
glucuronate transport in via proton symport, periplasmatic | D-glucuronate [periplasm] + H+ [periplasm] <-> D-glucuronate [cytoplasm] + H+ [cytoplasm] | several | - | - | -
D-glucose diffusion extracellular to periplasm | D-glucose [extracellular] <-> D-glucose [periplasm] | several | - | - | -
D-glucose transport via PEP:Pyr PTS, periplasmatic | D-glucose [periplasm] + Phosphoenolpyruvate [cytoplasm] -> D-Glucose 6-phosphate [cytoplasm] + Pyruvate [cytoplasm] | several | - | - | -
L-glutamine diffusion extracellular to periplasm | L-glutamine [extracellular] <-> L-glutamine [periplasm] | several | - | - | -
L-glutamine transport via ABC system, periplasmatic | ATP [cytoplasm] + L-glutamine [periplasm] + H2O [cytoplasm] -> ADP [cytoplasm] + L-glutamine [cytoplasm] + H+ [cytoplasm] + phosphate [cytoplasm] | several | 3.6.3.21 | - | -
L-glutamate diffusion extracellular to periplasm | L-glutamate [extracellular] <-> L-glutamate [periplasm] | several | - | - | -
L-glutamate transport via ABC system, periplasmatic | ATP [cytoplasm] + L-glutamate [periplasm] + H2O [cytoplasm] -> ADP [cytoplasm] + L-glutamate [cytoplasm] + H+ [cytoplasm] + phosphate [cytoplasm] | several | 3.6.3.21 | - | -
L-glutamate transport via proton symport, reversible, periplasmatic | L-glutamate [periplasm] + H+ [periplasm] <-> L-glutamate [cytoplasm] + H+ [cytoplasm] | several | - | - | -
Major Facilitator (Mfs) Tcdb:2.A.18.6.3, periplasmatic | L-glutamate [periplasm] + Sodium [periplasm] -> L-glutamate [cytoplasm] + Sodium [cytoplasm] | several | - | - | -
Glycyl-L-asparagine diffusion extracellular to periplasm | Glycyl-L-asparagine [extracellular] <-> Glycyl-L-asparagine [periplasm] | several | - | - | -
Glycyl-L-asparagine transport via ABC system, periplasmatic | ATP [cytoplasm] + Glycyl-L-asparagine [periplasm] + H2O [cytoplasm] -> ADP [cytoplasm] + Glycyl-L-asparagine [cytoplasm] + H+ [cytoplasm] + phosphate [cytoplasm] | several | - | - | -
Glycyl-L-aspartate diffusion extracellular to periplasm | Glycyl-L-aspartate [extracellular] <-> Glycyl-L-aspartate [periplasm] | several | - | - | -
Glycyl-L-aspartate transport via ABC system, periplasmatic | ATP [cytoplasm] + Glycyl-L-aspartate [periplasm] + H2O [cytoplasm] -> ADP [cytoplasm] + Glycyl-L-aspartate [cytoplasm] + H+ [cytoplasm] + phosphate [cytoplasm] | several | - | - | -
glycine betaine diffusion extracellular to periplasm | glycine betaine [extracellular] <-> glycine betaine [periplasm] | several | - | - | -
Glycine betaine transport via ABC system, periplasmatic | ATP [cytoplasm] + glycine betaine [periplasm] + H2O [cytoplasm] -> ADP [cytoplasm] + glycine betaine [cytoplasm] + H+ [cytoplasm] + phosphate [cytoplasm] | several | - | - | -
Glycine betaine transport via proton symport, reversible, periplasmatic | glycine betaine [periplasm] + H+ [periplasm] <-> glycine betaine [cytoplasm] + H+ [cytoplasm] | several | - | - | -
Glycerol 3-phosphate diffusion extracellular to periplasm | Glycerol 3-phosphate [extracellular] <-> Glycerol 3-phosphate [periplasm] | several | - | - | -
sn-Glycerol 3-phosphate transport via ABC system, periplasmatic | ATP [cytoplasm] + Glycerol 3-phosphate [periplasm] + H2O [cytoplasm] -> ADP [cytoplasm] + Glycerol 3-phosphate [cytoplasm] + H+ [cytoplasm] + phosphate [cytoplasm] | several | 3.6.3.20 | - | -
glycerol-3-phosphate transport in via proton symport irreversible, periplasmatic | Glycerol 3-phosphate [periplasm] + H+ [periplasm] -> Glycerol 3-phosphate [cytoplasm] + H+ [cytoplasm] | several | - | - | -
Gly-Cys diffusion extracellular to periplasm | Gly-Cys [extracellular] <-> Gly-Cys [periplasm] | several | - | - | -
Gly-Cys ABC transporter, periplasmatic | ATP [cytoplasm] + Gly-Cys [periplasm] + H2O [cytoplasm] -> ADP [cytoplasm] + Gly-Cys [cytoplasm] + H+ [cytoplasm] + phosphate [cytoplasm] | several | - | - | -
Glycerol diffusion extracellular to periplasm | Glycerol [extracellular] <-> Glycerol [periplasm] | several | - | - | -
Glycerol Transport via Channel, periplasmatic | Glycerol [cytoplasm] <-> Glycerol [periplasm] | several | - | - | -
Glycyl-L-glutamine diffusion extracellular to periplasm | Glycyl-L-glutamine [extracellular] <-> Glycyl-L-glutamine [periplasm] | several | - | - | -
Glycyl-L-glutamine transport via ABC system, periplasmatic | ATP [cytoplasm] + Glycyl-L-glutamine [periplasm] + H2O [cytoplasm] -> ADP [cytoplasm] + Glycyl-L-glutamine [cytoplasm] + H+ [cytoplasm] + phosphate [cytoplasm] | several | - | - | -
Glycyl-L-glutamate diffusion extracellular to periplasm | Glycyl-L-glutamate [extracellular] <-> Glycyl-L-glutamate [periplasm] | several | - | - | -
Glycyl-L-glutamate transport via ABC system, periplasmatic | ATP [cytoplasm] + Glycyl-L-glutamate [periplasm] + H2O [cytoplasm] -> ADP [cytoplasm] + Glycyl-L-glutamate [cytoplasm] + H+ [cytoplasm] + phosphate [cytoplasm] | several | - | - | -
Glycylleucine diffusion extracellular to periplasm | Glycylleucine [extracellular] <-> Glycylleucine [periplasm] | several | - | - | -
Transport of Glycylleucine by the Apical Pept1 Amino Acid Transporters, periplasmatic | Glycylleucine [periplasm] + H+ [periplasm] -> Glycylleucine [cytoplasm] + H+ [cytoplasm] | several | - | - | -
Glycyl-L-methionine diffusion extracellular to periplasm | Glycyl-L-methionine [extracellular] <-> Glycyl-L-methionine [periplasm] | several | - | - | -